Chromatin organisation > post-translational histone modification > histone lysine methylation > AOD group histone demethylase activities > lysine-specific demethylase (LDL/KDM1)
Selaginella moellendorffii, MapMan bin assignment (PLAZA 5.0)

Identifier: 12.3.3.7.1
Parent bin: Chromatin organisation > post-translational histone modification > histone lysine methylation > AOD group histone demethylase activities

Genes assigned to this bin (1):
- SMO358G0563
